MapMan bin: Protein modification > phosphorylation > CAMK protein kinase superfamily > SNF1-related SnRK1 kinase complex > regulatory subunit beta
Species: Cucumis sativus
Database: MapMan bin assignment (MapMan store resource 536)
Identifier: 18.4.5.1.2
Parent bin: Protein modification > phosphorylation > CAMK protein kinase superfamily > SNF1-related SnRK1 kinase complex

Genes assigned to this bin (6):
- csav3_1g015740
- csav3_1g041860
- csav3_6g009600
- csav3_6g014170
- csav3_6g048260
- csav3_7g002490
